# Methane metabolism - Paraburkholderia aromaticivorans
KEGG pathway parb00680
Organism: Paraburkholderia aromaticivorans (Prokaryotes > Bacteria > Betaproteobacteria > Paraburkholderia)
The steps and any description are KEGG's general ones. This genome's genes are matched to them by orthology.
Class: Metabolism > Energy metabolism

Methane is metabolized principally by methanotrophs and methanogens in the global carbon cycle. Methanotrophs consume methane as the only source of carbon, while methanogens produce methane as a metabolic byproduct. Methylotrophs, which are microorganisms that can obtain energy for growth by oxidizing one-carbon compounds, such as methanol and methane, are situated between methanotrophs and methanogens. Methanogens can obtain energy for growth by converting a limited number of substrates to methane under anaerobic conditions. Three types of methanogenic pathways are known: CO2 to methane, methanol to methane, and acetate to methane. Methanogens use 2-mercaptoethanesulfonate (CoM; coenzyme M) as the terminal methyl carrier in methanogenesis and have four enzymes for CoM biosynthesis. Coenzyme B-Coenzyme M heterodisulfide reductase (Hdr), requiring for the final reaction steps of methanogenic pathway, is divided into two types: cytoplasmic HdrABC in most methanogens and membrane-bound HdrED in Methanosarcina species. In methanotrophs and methyltrophs methane is oxidized to form formaldehyde, which is at the diverging point for further oxidation to CO2 for energy source and assimilation for biosynthesis. There are three pathways that convert formaldehyde to C2 or C3 compounds: serine pathway, ribulose monophosphate pathway, and xylulose monophosphate pathway. The first two pathways are found in prokaryotes and the third is found in yeast. As a special case of methylotrophs, various amines can be used as carbon sources in trimethylamine metabolism.

Serine biosynthesis, glycerate-3P => serine (module M00020, complete in this genome):
(1) 3-Phospho-D-glycerate => 3-Phosphonooxypyruvate. 3-Phospho-D-glycerate + NAD+ <=> 3-Phosphonooxypyruvate + NADH + H+ (R01513, EC 1.1.1.95). Catalysed by D-3-phosphoglycerate dehydrogenase / 2-oxoglutarate reductase: CJU94_05005.
(2) 3-Phosphonooxypyruvate => O-Phospho-L-serine. O-Phospho-L-serine + 2-Oxoglutarate <=> 3-Phosphonooxypyruvate + L-Glutamate (R04173, EC 2.6.1.52). Catalysed by phosphoserine aminotransferase: CJU94_09900.
(3) O-Phospho-L-serine => L-Serine. O-Phospho-L-serine + H2O <=> L-Serine + Orthophosphate (R00582, EC 3.1.3.3). Catalysed by phosphoserine phosphatase: serB (CJU94_15895).

Formaldehyde assimilation, serine pathway (module M00346, partly present):
(1) Glycine => L-Serine. 5,10-Methylenetetrahydrofolate + Glycine + H2O <=> Tetrahydrofolate + L-Serine (R00945, EC 2.1.2.1). Catalysed by glycine hydroxymethyltransferase: glyA (CJU94_02415), glyA (CJU94_21595).
(2) L-Serine => Hydroxypyruvate. L-Serine + Glyoxylate <=> Hydroxypyruvate + Glycine (R00588, EC 2.6.1.45). Catalysed by alanine-glyoxylate transaminase / serine-glyoxylate transaminase / serine-pyruvate transaminase: CJU94_02290, CJU94_28760.
(3) Hydroxypyruvate => D-Glycerate. D-Glycerate + NAD+ <=> Hydroxypyruvate + NADH + H+ (R01388, EC 1.1.1.29). Catalysed by glycerate dehydrogenase: CJU94_31820.
(4) D-Glycerate => 2-Phospho-D-glycerate. D-Glycerate + ATP <=> 2-Phospho-D-glycerate + ADP (R08572, EC 2.7.1.165). Catalysed by glycerate 2-kinase: CJU94_11960.
(5) 2-Phospho-D-glycerate <=> Phosphoenolpyruvate. 2-Phospho-D-glycerate <=> Phosphoenolpyruvate + H2O (R00658, EC 4.2.1.11). Catalysed by enolase 1/2/3: CJU94_11950, CJU94_12320.
(6) Phosphoenolpyruvate => Oxaloacetate. Orthophosphate + Oxaloacetate <=> H2O + Phosphoenolpyruvate + CO2 (R00345, EC 4.1.1.31). Catalysed by phosphoenolpyruvate carboxylase: CJU94_00855.
(7) Oxaloacetate => (S)-Malate. (S)-Malate + NAD+ <=> Oxaloacetate + NADH + H+ (R00342, EC 1.1.1.37). Catalysed by malate dehydrogenase: CJU94_29170.
(8) (S)-Malate => L-Malyl-CoA. Reaction R01256. No gene is listed for this step.
(9) L-Malyl-CoA => Glyoxylate. Reaction R00473. No gene is listed for this step.
(10) Glyoxylate => Glycine. Reaction R00588 (CJU94_02290, CJU94_28760), as in step 2 of module M00346.

Formaldehyde assimilation, xylulose monophosphate pathway (module M00344, partly present):
(1) Formaldehyde => Glycerone. Reaction R01440. No gene is listed for this step.
(2) Glycerone => Glycerone phosphate. Reaction R01011. No gene is listed for this step.
(3) Glycerone phosphate <=> D-Fructose 1,6-bisphosphate. D-Fructose 1,6-bisphosphate <=> Glycerone phosphate + D-Glyceraldehyde 3-phosphate (R01068, EC 4.1.2.13). Catalysed by fructose-bisphosphate aldolase, class I: CJU94_22505; fructose-bisphosphate aldolase, class II: CJU94_08590, CJU94_31145, CJU94_38040.
(4) D-Fructose 1,6-bisphosphate => D-Fructose 6-phosphate. D-Fructose 1,6-bisphosphate + H2O <=> D-Fructose 6-phosphate + Orthophosphate (R00762, EC 3.1.3.11). Catalysed by fructose-1,6-bisphosphatase I / sedoheptulose-1,7-bisphosphatase: CJU94_31130, CJU94_38025; fructose-1,6-bisphosphatase I: CJU94_09605.

Further reactions:
  CO2 => Formylmethanofuran. Formylmethanofuran + 2 Oxidized ferredoxin + H2O <=> Methanofuran + 2 Reduced ferredoxin + CO2 + 2 H+ (R03015, EC 1.2.7.12). Catalysed by formylmethanofuran dehydrogenase subunit A: CJU94_31070; formylmethanofuran dehydrogenase subunit B: CJU94_31075; formylmethanofuran dehydrogenase subunit C: CJU94_31060.
  Formylmethanofuran => 5-Formyl-5,6,7,8-tetrahydromethanopterin. Formylmethanofuran + 5,6,7,8-Tetrahydromethanopterin <=> Methanofuran + 5-Formyl-5,6,7,8-tetrahydromethanopterin (R03390, EC 2.3.1.101). Catalysed by formylmethanofuran--tetrahydromethanopterin N-formyltransferase: fhcD (CJU94_31065).
  5-Formyl-5,6,7,8-tetrahydromethanopterin <=> 5,10-Methenyltetrahydromethanopterin. 5,10-Methenyltetrahydromethanopterin + H2O <=> 5-Formyl-5,6,7,8-tetrahydromethanopterin + H+ (R03464, EC 3.5.4.27). Catalysed by methenyltetrahydromethanopterin cyclohydrolase: CJU94_31195.
  Acetate <=> Acetyl phosphate. ATP + Acetate <=> ADP + Acetyl phosphate (R00315, EC 2.7.2.1). Catalysed by acetate kinase: CJU94_15700, CJU94_22460, CJU94_27590.
  Acetyl phosphate <=> Acetyl-CoA. Acetyl-CoA + Orthophosphate <=> CoA + Acetyl phosphate (R00230, EC 2.3.1.8). Catalysed by phosphate acetyltransferase: CJU94_15705, pta (CJU94_25855), CJU94_27585.
  Acetate <=> Acetyl-CoA. ATP + Acetate + CoA <=> AMP + Diphosphate + Acetyl-CoA (R00235, EC 6.2.1.1). Catalysed by acetyl-CoA synthetase: CJU94_11275, acs (CJU94_13285), acs (CJU94_18040), CJU94_23590.
  (2R)-3-Sulfolactate => 3-Sulfopyruvate. (2R)-3-Sulfolactate + NAD+ <=> 3-Sulfopyruvate + NADH + H+ (R07136, EC 1.1.1.37). Catalysed by malate dehydrogenase: CJU94_29170.
  D-Fructose 6-phosphate => D-Fructose 1,6-bisphosphate. ATP + D-Fructose 6-phosphate <=> ADP + D-Fructose 1,6-bisphosphate (R00756, EC 2.7.1.11). Catalysed by 6-phosphofructokinase 2: CJU94_13505.
  Methanol => Formaldehyde. Methanol + 2 Ferricytochrome cL <=> Formaldehyde + 2 Ferrocytochrome cL + 2 H+ (R01146, EC 1.1.2.10). Catalysed by lanthanide-dependent methanol dehydrogenase: CJU94_31220.
  L-Serine => 5,10-Methylenetetrahydromethanopterin. L-Serine + 5,6,7,8-Tetrahydromethanopterin <=> 5,10-Methylenetetrahydromethanopterin + Glycine + H2O (R09099, EC 2.1.2.1). Catalysed by glycine hydroxymethyltransferase: glyA.
  5,10-Methylenetetrahydromethanopterin => 5,10-Methenyltetrahydromethanopterin. 5,10-Methylenetetrahydromethanopterin + NADP+ <=> 5,10-Methenyltetrahydromethanopterin + NADPH (R08059, EC 1.5.1.-). Catalysed by methylene-tetrahydromethanopterin dehydrogenase: CJU94_31205.
  2-Phospho-D-glycerate <=> 3-Phospho-D-glycerate (R01518, EC 5.4.2.11). Catalysed by 2,3-bisphosphoglycerate-dependent phosphoglycerate mutase: gpmA (CJU94_03895), CJU94_23985; 2,3-bisphosphoglycerate-dependent phosphoglycerate mutase: CJU94_08220.
  Formate => CO2. Formate + NAD+ <=> H+ + CO2 + NADH (R00519, EC 1.17.1.9). Catalysed by formate dehydrogenase major subunit: CJU94_09840, CJU94_30450, fdnG (CJU94_30455); formate dehydrogenase iron-sulfur subunit: CJU94_09845, fdxH (CJU94_30460); formate dehydrogenase subunit delta: CJU94_09835; formate dehydrogenase subunit gamma: CJU94_09850, CJU94_30465.
  Formylmethanofuran => Formate. Formylmethanofuran + H2O <=> Formate + Methanofuran (R08060, EC 1.2.7.12). Catalysed by formylmethanofuran dehydrogenase subunit A: CJU94_31070; formylmethanofuran dehydrogenase subunit B: CJU94_31075; formylmethanofuran dehydrogenase subunit C: CJU94_31060.
  Pyruvate => Phosphoenolpyruvate. ATP + Pyruvate + H2O <=> AMP + Phosphoenolpyruvate + Orthophosphate (R00199, EC 2.7.9.2). Catalysed by pyruvate, water dikinase: CJU94_12950, CJU94_13510.
  Formaldehyde => Formate. Formaldehyde + NAD+ + H2O <=> Formate + NADH + H+ (R00604, EC 1.2.1.46). Catalysed by glutathione-independent formaldehyde dehydrogenase: fdhA (CJU94_21580).
  S-(Hydroxymethyl)glutathione => S-Formylglutathione. S-(Hydroxymethyl)glutathione + NAD+ <=> S-Formylglutathione + NADH + H+ (R06983, EC 1.1.1.284). Catalysed by S-(hydroxymethyl)glutathione dehydrogenase / alcohol dehydrogenase: CJU94_08705.
  S-Formylglutathione => Formate. S-Formylglutathione + H2O <=> Formate + Glutathione (R00527, EC 3.1.2.12). Catalysed by S-formylglutathione hydrolase: fghA (CJU94_08710).
  5,6,7,8-Tetrahydromethanopterin + Formaldehyde => 5,10-Methylenetetrahydromethanopterin. 5,6,7,8-Tetrahydromethanopterin + Formaldehyde <=> 5,10-Methylenetetrahydromethanopterin + H2O (R08058, EC 4.2.1.147). Catalysed by 5,6,7,8-tetrahydromethanopterin hydro-lyase: fae (CJU94_31180).

Other genes on the map:
  CJU94_31260: calcium incorporation protein MxaA [K16256]
  CJU94_31265: MxaC protein [K16257]
  CJU94_31270: MxaK protein [K16258]
  CJU94_31275: MxaL protein [K16259]

Compounds on the reference map, across all species:
CO2; Pyruvate; Acetyl-CoA; Acetate; Oxaloacetate; Glycine; Glyoxylate; Formate; L-Serine; Formaldehyde; Phosphoenolpyruvate; L-Tyrosine; D-Fructose 6-phosphate; Tetrahydrofolate; Glycerone phosphate; D-Glyceraldehyde 3-phosphate; Methanol; 5,10-Methylenetetrahydrofolate; (S)-Malate; Hydroxypyruvate; Glycerone; 3-Phospho-D-glycerate; D-Ribulose 5-phosphate; Methylamine; Acetyl phosphate; D-Xylulose 5-phosphate; CO; D-Glycerate; 2-Oxoadipate; D-Fructose 1,6-bisphosphate; Tyramine; Dimethylamine; Trimethylamine; Sulfoacetaldehyde; 2-Phospho-D-glycerate; Methanofuran; Coenzyme F420; Formylmethanofuran; O-Phospho-L-serine; S-Formylglutathione; N-Methyl-L-glutamate; Reduced coenzyme F420; Trimethylamine N-oxide; 5,6,7,8-Tetrahydromethanopterin; 5-Formyl-5,6,7,8-tetrahydromethanopterin; Methane; 3-Phosphonooxypyruvate; Coenzyme M; 2-(Methylthio)ethanesulfonate; 5,10-Methenyltetrahydromethanopterin; L-Malyl-CoA; 5,10-Methylenetetrahydromethanopterin; 5-Methyl-5,6,7,8-tetrahydromethanopterin; Coenzyme B; 5-Amino-6-(1-D-ribitylamino)uracil; Coenzyme M 7-mercaptoheptanoylthreonine-phosphate heterodisulfide; 3-Sulfopyruvate; D-arabino-Hex-3-ulose 6-phosphate; (2R)-O-Phospho-3-sulfolactate; (2R)-3-Sulfolactate; S-(Hydroxymethyl)glutathione; (R)-(Homo)2-citrate; 2-Oxopimelate; 2-Oxosuberate; 7-Oxoheptanoic acid; 7-Mercaptoheptanoic acid; 7-Mercaptoheptanoylthreonine; (-)-threo-Iso(homo)2-citrate; (R)-(Homo)3-citrate; (-)-threo-Iso(homo)3-citrate; 5-Methyl-H4SPT; Tetrahydrosarcinapterin; Coenzyme F420-3; Coenzyme F420-1; Coenzyme F420-0; 7,8-Didemethyl-8-hydroxy-5-deazariboflavin; (2S)-Lactyl-2-diphospho-5'-guanosine; (2S)-2-Phospholactate; cis-(Homo)2-aconitate; cis-(Homo)3-aconitate; gamma-Glutamyltyramine; (5-Formylfuran-3-yl)methyl phosphate; [5-(Aminomethyl)furan-3-yl]methyl phosphate; [5-(Aminomethyl)furan-3-yl]methyl diphosphate; (4-{4-[2-(gamma-L-Glutamylamino)ethyl]phenoxymethyl}furan-2-yl)methanamine; 5-Amino-5-(4-hydroxybenzyl)-6-(D-ribitylimino)-5,6-dihydrouracil; Dehydro coenzyme F420-0; Enolpyruvoyl-2-diphospho-5'-guanosine

Modules complete in this genome:
  Serine biosynthesis, glycerate-3P => serine (M00020)

Related pathways:
  Glycolysis / Gluconeogenesis; Pentose phosphate pathway; Glycine, serine and threonine metabolism; Lysine biosynthesis; Glyoxylate and dicarboxylate metabolism; Other carbon fixation pathways; Riboflavin metabolism; Folate biosynthesis; Nitrogen metabolism; Sulfur metabolism
